Organism: Methanothrix thermoacetophila PT. Proteins placed by automatic annotation (unreviewed entries).

Sub-pathway: L-valine from pyruvate
Step 1 of 4: acetolactate synthase (EC 2.2.1.6). Genes: Mthe_0110 (A0B5D8), Mthe_0111 (A0B5D9)
  2 pyruvate + H(+) = (2S)-2-acetolactate + CO2 [RHEA:25249]
Step 4 of 4: branched-chain-amino-acid transaminase (EC 2.6.1.42). Genes: ilvE (Mthe_1306, A0B8R0)
  L-isoleucine + 2-oxoglutarate = (S)-3-methyl-2-oxopentanoate + L-glutamate [RHEA:24801]
  L-valine + 2-oxoglutarate = 3-methyl-2-oxobutanoate + L-glutamate [RHEA:24813]
  L-leucine + 2-oxoglutarate = 4-methyl-2-oxopentanoate + L-glutamate [RHEA:18321]

Pathway: L-valine biosynthesis (amino-acid biosynthesis) in Methanothrix thermoacetophila PT.
